L-rhamnose metabolism in Affinirhizobium straminoryzae

Class: Carbohydrate metabolism. Proteins placed by automatic annotation (unreviewed entries).

Member: L-rhamnose mutarotase (EC 5.1.3.32). Genes: rhaM (FNA46_06115, A0A549TEH4)
  alpha-L-rhamnose = beta-L-rhamnose [RHEA:25584]
